# Fatty acid elongation - Solea solea (common sole)
KEGG pathway ssoe00062
Organism: Solea solea (common sole) (Eukaryotes > Animals > Fishes > other Teleostei)
Derived from the reference map by orthology, which does not show that the pathway is active here.
Class: Metabolism > Lipid metabolism

## Fatty acid elongation in mitochondria (module M00085, complete in this genome)
Step 1: Acyl-CoA + Acetyl-CoA => 3-Oxoacyl-CoA. Acyl-CoA + Acetyl-CoA <=> CoA + 3-Oxoacyl-CoA (R00391, EC 2.3.1.16). Catalysed by acetyl-CoA acyltransferase 2: acaa2 (131463975); acetyl-CoA acyltransferase: hadhb (131443169).
Step 2: 3-Oxoacyl-CoA <=> (3S)-3-Hydroxyacyl-CoA. (3S)-3-Hydroxyacyl-CoA + NAD+ <=> 3-Oxoacyl-CoA + NADH + H+ (R01778, EC 1.1.1.211, 1.1.1.35). Catalysed by 3-hydroxyacyl-CoA dehydrogenase: hadh (131466465); enoyl-CoA hydratase / long-chain 3-hydroxyacyl-CoA dehydrogenase: hadhab (131445285).
Step 3: (3S)-3-Hydroxyacyl-CoA <=> trans-2,3-Dehydroacyl-CoA. (3S)-3-Hydroxyacyl-CoA <=> trans-2,3-Dehydroacyl-CoA + H2O (R02685, EC 4.2.1.17). Catalysed by enoyl-CoA hydratase: echs1 (131473898); enoyl-CoA hydratase / long-chain 3-hydroxyacyl-CoA dehydrogenase: hadhab.
Step 4: trans-2,3-Dehydroacyl-CoA => Acyl-CoA. Acyl-CoA + NADP+ <=> trans-2,3-Dehydroacyl-CoA + NADPH + H+ (R07162, EC 1.3.1.38). Catalysed by mitochondrial enoyl-[acyl-carrier protein] reductase / trans-2-enoyl-CoA reductase: mecr (131471610).
Step 5: From the substrate of step 1: Butanoyl-CoA + Acetyl-CoA => 3-Oxohexanoyl-CoA. Acetyl-CoA + Butanoyl-CoA <=> CoA + 3-Oxohexanoyl-CoA (R01177, EC 2.3.1.16). Catalysed by acetyl-CoA acyltransferase 2: acaa2; acetyl-CoA acyltransferase: hadhb.
Step 6: 3-Oxohexanoyl-CoA <=> (S)-Hydroxyhexanoyl-CoA. (S)-Hydroxyhexanoyl-CoA + NAD+ <=> 3-Oxohexanoyl-CoA + NADH + H+ (R04748, EC 1.1.1.211, 1.1.1.35). Catalysed by 3-hydroxyacyl-CoA dehydrogenase: hadh; enoyl-CoA hydratase / long-chain 3-hydroxyacyl-CoA dehydrogenase: hadhab.
Step 7: (S)-Hydroxyhexanoyl-CoA <=> trans-Hex-2-enoyl-CoA. (S)-Hydroxyhexanoyl-CoA <=> trans-Hex-2-enoyl-CoA + H2O (R04749, EC 4.2.1.17). Catalysed by enoyl-CoA hydratase: echs1; enoyl-CoA hydratase / long-chain 3-hydroxyacyl-CoA dehydrogenase: hadhab.
Step 8: trans-Hex-2-enoyl-CoA => Hexanoyl-CoA. trans-Hex-2-enoyl-CoA + NADPH + H+ <=> Hexanoyl-CoA + NADP+ (R06985, EC 1.3.1.38). Catalysed by mitochondrial enoyl-[acyl-carrier protein] reductase / trans-2-enoyl-CoA reductase: mecr.
Step 9: Hexanoyl-CoA + Acetyl-CoA => 3-Oxooctanoyl-CoA. Hexanoyl-CoA + Acetyl-CoA <=> CoA + 3-Oxooctanoyl-CoA (R04747, EC 2.3.1.16). Catalysed by acetyl-CoA acyltransferase 2: acaa2; acetyl-CoA acyltransferase: hadhb.
Step 10: 3-Oxooctanoyl-CoA <=> (S)-3-Hydroxyoctanoyl-CoA. (S)-3-Hydroxyoctanoyl-CoA + NAD+ <=> 3-Oxooctanoyl-CoA + NADH + H+ (R04745, EC 1.1.1.211, 1.1.1.35). Catalysed by 3-hydroxyacyl-CoA dehydrogenase: hadh; enoyl-CoA hydratase / long-chain 3-hydroxyacyl-CoA dehydrogenase: hadhab.
Step 11: (S)-3-Hydroxyoctanoyl-CoA <=> trans-Oct-2-enoyl-CoA. (S)-3-Hydroxyoctanoyl-CoA <=> trans-Oct-2-enoyl-CoA + H2O (R04746, EC 4.2.1.17). Catalysed by enoyl-CoA hydratase: echs1; enoyl-CoA hydratase / long-chain 3-hydroxyacyl-CoA dehydrogenase: hadhab.
Step 12: trans-Oct-2-enoyl-CoA => Octanoyl-CoA. Octanoyl-CoA + NADP+ <=> trans-Oct-2-enoyl-CoA + NADPH + H+ (R03776, EC 1.3.1.38). Catalysed by mitochondrial enoyl-[acyl-carrier protein] reductase / trans-2-enoyl-CoA reductase: mecr.
Step 13: Octanoyl-CoA + Acetyl-CoA => 3-Oxodecanoyl-CoA. Octanoyl-CoA + Acetyl-CoA <=> CoA + 3-Oxodecanoyl-CoA (R03778, EC 2.3.1.16). Catalysed by acetyl-CoA acyltransferase 2: acaa2; acetyl-CoA acyltransferase: hadhb.
Step 14: 3-Oxodecanoyl-CoA <=> (S)-Hydroxydecanoyl-CoA. (S)-Hydroxydecanoyl-CoA + NAD+ <=> 3-Oxodecanoyl-CoA + NADH + H+ (R04743, EC 1.1.1.211, 1.1.1.35). Catalysed by 3-hydroxyacyl-CoA dehydrogenase: hadh; enoyl-CoA hydratase / long-chain 3-hydroxyacyl-CoA dehydrogenase: hadhab.
Step 15: (S)-Hydroxydecanoyl-CoA <=> trans-Dec-2-enoyl-CoA. (S)-Hydroxydecanoyl-CoA <=> trans-Dec-2-enoyl-CoA + H2O (R04744, EC 4.2.1.17). Catalysed by enoyl-CoA hydratase: echs1; enoyl-CoA hydratase / long-chain 3-hydroxyacyl-CoA dehydrogenase: hadhab.
Step 16: trans-Dec-2-enoyl-CoA => Decanoyl-CoA. Decanoyl-CoA + NADP+ <=> trans-Dec-2-enoyl-CoA + NADPH + H+ (R04753, EC 1.3.1.38). Catalysed by mitochondrial enoyl-[acyl-carrier protein] reductase / trans-2-enoyl-CoA reductase: mecr.
Step 17: Decanoyl-CoA + Acetyl-CoA => 3-Oxododecanoyl-CoA. Decanoyl-CoA + Acetyl-CoA <=> CoA + 3-Oxododecanoyl-CoA (R04742, EC 2.3.1.16). Catalysed by acetyl-CoA acyltransferase 2: acaa2; acetyl-CoA acyltransferase: hadhb.
Step 18: 3-Oxododecanoyl-CoA <=> (S)-3-Hydroxydodecanoyl-CoA. (S)-3-Hydroxydodecanoyl-CoA + NAD+ <=> 3-Oxododecanoyl-CoA + NADH + H+ (R04741, EC 1.1.1.211, 1.1.1.35). Catalysed by 3-hydroxyacyl-CoA dehydrogenase: hadh; enoyl-CoA hydratase / long-chain 3-hydroxyacyl-CoA dehydrogenase: hadhab.
Step 19: (S)-3-Hydroxydodecanoyl-CoA <=> 2-trans-Dodecenoyl-CoA. (S)-3-Hydroxydodecanoyl-CoA <=> 2-trans-Dodecenoyl-CoA + H2O (R04170, EC 4.2.1.17). Catalysed by enoyl-CoA hydratase: echs1; enoyl-CoA hydratase / long-chain 3-hydroxyacyl-CoA dehydrogenase: hadhab.
Step 20: 2-trans-Dodecenoyl-CoA => Lauroyl-CoA. Lauroyl-CoA + NADP+ <=> 2-trans-Dodecenoyl-CoA + NADPH + H+ (R03856, EC 1.3.1.38). Catalysed by mitochondrial enoyl-[acyl-carrier protein] reductase / trans-2-enoyl-CoA reductase: mecr.
Step 21: Lauroyl-CoA + Acetyl-CoA => 3-Oxotetradecanoyl-CoA. Lauroyl-CoA + Acetyl-CoA <=> CoA + 3-Oxotetradecanoyl-CoA (R03858, EC 2.3.1.16). Catalysed by acetyl-CoA acyltransferase 2: acaa2; acetyl-CoA acyltransferase: hadhb.
Step 22: 3-Oxotetradecanoyl-CoA <=> (S)-3-Hydroxytetradecanoyl-CoA. (S)-3-Hydroxytetradecanoyl-CoA + NAD+ <=> 3-Oxotetradecanoyl-CoA + NADH (R04739, EC 1.1.1.211, 1.1.1.35). Catalysed by 3-hydroxyacyl-CoA dehydrogenase: hadh; enoyl-CoA hydratase / long-chain 3-hydroxyacyl-CoA dehydrogenase: hadhab.
Step 23: (S)-3-Hydroxytetradecanoyl-CoA <=> trans-Tetradec-2-enoyl-CoA. (S)-3-Hydroxytetradecanoyl-CoA <=> trans-Tetradec-2-enoyl-CoA + H2O (R04740, EC 4.2.1.17). Catalysed by enoyl-CoA hydratase: echs1; enoyl-CoA hydratase / long-chain 3-hydroxyacyl-CoA dehydrogenase: hadhab.
Step 24: trans-Tetradec-2-enoyl-CoA => Tetradecanoyl-CoA. Tetradecanoyl-CoA + NADP+ <=> trans-Tetradec-2-enoyl-CoA + NADPH + H+ (R03989, EC 1.3.1.38). Catalysed by mitochondrial enoyl-[acyl-carrier protein] reductase / trans-2-enoyl-CoA reductase: mecr.
Step 25: Tetradecanoyl-CoA + Acetyl-CoA => 3-Oxopalmitoyl-CoA. Tetradecanoyl-CoA + Acetyl-CoA <=> CoA + 3-Oxopalmitoyl-CoA (R03991, EC 2.3.1.16). Catalysed by acetyl-CoA acyltransferase 2: acaa2; acetyl-CoA acyltransferase: hadhb.
Step 26: 3-Oxopalmitoyl-CoA <=> (S)-3-Hydroxyhexadecanoyl-CoA. (S)-3-Hydroxyhexadecanoyl-CoA + NAD+ <=> 3-Oxopalmitoyl-CoA + NADH + H+ (R04737, EC 1.1.1.211, 1.1.1.35). Catalysed by 3-hydroxyacyl-CoA dehydrogenase: hadh; enoyl-CoA hydratase / long-chain 3-hydroxyacyl-CoA dehydrogenase: hadhab.
Step 27: (S)-3-Hydroxyhexadecanoyl-CoA <=> trans-Hexadec-2-enoyl-CoA. (S)-3-Hydroxyhexadecanoyl-CoA <=> trans-Hexadec-2-enoyl-CoA + H2O (R04738, EC 4.2.1.17). Catalysed by enoyl-CoA hydratase: echs1; enoyl-CoA hydratase / long-chain 3-hydroxyacyl-CoA dehydrogenase: hadhab.
Step 28: trans-Hexadec-2-enoyl-CoA => Palmitoyl-CoA. Palmitoyl-CoA + NADP+ <=> trans-Hexadec-2-enoyl-CoA + NADPH + H+ (R01278, EC 1.3.1.38). Catalysed by mitochondrial enoyl-[acyl-carrier protein] reductase / trans-2-enoyl-CoA reductase: mecr.

## Further reactions
* Palmitoyl-CoA => Hexadecanoic acid. Palmitoyl-CoA + H2O <=> CoA + Hexadecanoic acid (R01274, EC 3.1.2.2, 3.1.2.22). Catalysed by acyl-coenzyme A thioesterase 1/2/4: acot20 (131443717), 131457053, 131461060, 131470097, 131470506; palmitoyl-protein thioesterase: ppt1 (131447420), ppt2b (131447933), 131471460; acyl-coenzyme A thioesterase 7: acot7 (131469248).
* Malonyl-CoA + Very-long-chain acyl-CoA => Very-long-chain 3-oxoacyl-CoA. Very-long-chain acyl-CoA + Malonyl-CoA <=> Very-long-chain 3-oxoacyl-CoA + CO2 + CoA (R10825, EC 2.3.1.199). Catalysed by elongation of very long chain fatty acids protein 6: 131448704, elovl6 (131472803), 131473639; elongation of very long chain fatty acids protein 5: elovl5 (131473837); elongation of very long chain fatty acids protein 1: elovl1b (131465253), elovl1a (131473601); elongation of very long chain fatty acids protein 4: 131443184, elovl8b (131465405), elovl4a (131471842); elongation of very long chain fatty acids protein 7: elovl7a (131464353).
* Very-long-chain 3-oxoacyl-CoA => Very-long-chain (3R)-3-hydroxyacyl-CoA. Very-long-chain (3R)-3-hydroxyacyl-CoA + NADP+ <=> Very-long-chain 3-oxoacyl-CoA + NADPH + H+ (R10826, EC 1.1.1.330). Catalysed by 17beta-estradiol 17-dehydrogenase / very-long-chain 3-oxoacyl-CoA reductase: hsd20b2 (131458762), hsd17b12b (131460005), hsd17b12a (131470643).
* Very-long-chain (3R)-3-hydroxyacyl-CoA => Very-long-chain trans-2,3-dehydroacyl-CoA. Very-long-chain (3R)-3-hydroxyacyl-CoA <=> Very-long-chain trans-2,3-dehydroacyl-CoA + H2O (R10827, EC 4.2.1.134). Catalysed by very-long-chain (3R)-3-hydroxyacyl-CoA dehydratase: hacd2 (131455568), hacd4 (131456506), 131459243, hacd1 (131462362), hacd3 (131470070).
* Very-long-chain trans-2,3-dehydroacyl-CoA => Long-chain acyl-CoA. Very-long-chain acyl-CoA + NADP+ <=> Very-long-chain trans-2,3-dehydroacyl-CoA + NADPH + H+ (R10828, EC 1.3.1.93). Catalysed by very-long-chain enoyl-CoA reductase: tecrl2a (131461249), tecrb (131466948), tecra (131475851).
* Long-chain acyl-CoA => Long-chain fatty acid. Long-chain acyl-CoA + H2O <=> Long-chain fatty acid + CoA (R09450, EC 3.1.2.2). Catalysed by acyl-coenzyme A thioesterase 1/2/4: acot20, 131457053, 131461060, 131470097, 131470506; acyl-coenzyme A thioesterase THEM4: them4 (131471482); acyl-coenzyme A thioesterase 7: acot7; acyl-coenzyme A thioesterase MBLAC2: mblac2 (131464612).

## Modules complete in this genome
* Fatty acid elongation in endoplasmic reticulum (M00415)
* Fatty acid elongation in mitochondria (M00085)
